Pathway: Phenylalanine metabolism - Anopheles moucheti
KEGG pathway amou00360
Organism: Anopheles moucheti (Eukaryotes > Animals > Insects > Diptera)
Derived from the reference map by orthology, which does not show that the pathway is active here.
Only part of this genome's gene assignments is listed here.
Class: Metabolism > Amino acid metabolism

Reactions:
* Phenylpyruvate <=> L-Phenylalanine. L-Phenylalanine + 2-Oxoglutarate <=> Phenylpyruvate + L-Glutamate (R00694, EC 2.6.1.1, 2.6.1.5). Catalysed by tyrosine aminotransferase: Tat (128307013); aspartate aminotransferase, cytoplasmic: Got1 (128307298); aspartate aminotransferase, mitochondrial: Got2 (128300984).
* Phenylpyruvate => 2-Hydroxyphenylacetate. Phenylpyruvate + Oxygen <=> 2-Hydroxyphenylacetate + CO2 (R01372, EC 1.13.11.27). Catalysed by 4-hydroxyphenylpyruvate dioxygenase: 128300412.
* Phenylacetaldehyde <=> Phenylacetic acid. Phenylacetaldehyde + NAD+ + H2O <=> Phenylacetic acid + NADH + H+ (R02536, EC 1.2.1.5). Catalysed by aldehyde dehydrogenase (NAD(P)+): Aldh-III (128300891).
* Phenylacetaldehyde <=> Phenylacetic acid. Phenylacetaldehyde + NADP+ + H2O <=> Phenylacetic acid + NADPH + H+ (R02537, EC 1.2.1.5). Catalysed by aldehyde dehydrogenase (NAD(P)+): Aldh-III.
* L-Phenylalanine => Phenethylamine. L-Phenylalanine <=> Phenethylamine + CO2 (R00699, EC 4.1.1.28). Catalysed by aromatic-L-amino-acid/L-tryptophan decarboxylase: 128305726.
* L-Phenylalanine => L-Tyrosine. Tetrahydrobiopterin + L-Phenylalanine + Oxygen <=> Dihydrobiopterin + L-Tyrosine + H2O (R01795, EC 1.14.16.1). Catalysed by phenylalanine-4-hydroxylase: 128304256.
